Pentose phosphate pathway in Chitinilyticum litopenaei DSM 21440
Subsystem of EMBL GEMs Chitinilyticum litopenaei DSM 21440, a genome-scale metabolic model of Chitinilyticum litopenaei DSM 21440. It holds 12 reactions and 9 genes.
The model file names no subsystems; reactions are grouped by the subsystem or pathway that their identifiers have in BiGG, VMH, KEGG or MetaCyc, so a group may be only a fragment of its pathway.

- D-Glucose 6-phosphate + NADP+ <=> 6-phospho-D-glucono-1,5-lactone + H+ + NADPH in the cytosol. Glucose 6-phosphate dehydrogenase (EC 1.1.1.49), encoded by WP_028455491.1.
- 6-phospho-D-glucono-1,5-lactone + H2O => 6-Phospho-D-gluconate + H+ in the cytosol. 6-phosphogluconolactonase (EC 3.1.1.31), encoded by WP_028455492.1.
- 6-Phospho-D-gluconate => 2-Dehydro-3-deoxy-D-gluconate 6-phosphate + H2O in the cytosol. 6-phosphogluconate dehydratase (EC 4.2.1.12), encoded by WP_028455490.1.
- 2-Dehydro-3-deoxy-D-gluconate 6-phosphate => Glyceraldehyde 3-phosphate + Pyruvate in the cytosol. 2-dehydro-3-deoxy-phosphogluconate aldolase (EC 4.1.2.55), encoded by WP_028455489.1.
- Glyceraldehyde 3-phosphate + Sedoheptulose 7-phosphate <=> D-Erythrose 4-phosphate + D-Fructose 6-phosphate in the cytosol. Transaldolase (EC 2.2.1.2), encoded by WP_028454506.1.
- D-Erythrose 4-phosphate + D-Xylulose 5-phosphate <=> D-Fructose 6-phosphate + Glyceraldehyde 3-phosphate in the cytosol. Transketolase (EC 2.2.1.1), encoded by WP_028455240.1.
- Alpha-D-Ribose 5-phosphate + D-Xylulose 5-phosphate <=> Glyceraldehyde 3-phosphate + Sedoheptulose 7-phosphate in the cytosol. Transketolase (EC 2.2.1.1), encoded by WP_028455240.1.
- 6-Phospho-D-gluconate + NADP+ => CO2 + NADPH + D-Ribulose 5-phosphate in the cytosol. Phosphogluconate dehydrogenase (EC 1.1.1.44), encoded by WP_028455917.1.
- D-Ribulose 5-phosphate <=> D-Xylulose 5-phosphate in the cytosol. Ribulose 5-phosphate 3-epimerase (EC 5.1.3.1), encoded by WP_028454853.1.
- Alpha-D-Ribose 5-phosphate <=> D-Ribulose 5-phosphate in the cytosol. Ribose-5-phosphate isomerase (EC 5.3.1.6), encoded by WP_028454491.1.
- D-Glucose 6-phosphate <=> Beta D glucose 6 phosphate in the cytosol. Glucose 6 phosphate isomerase (EC 5.3.1.9), no gene assigned.
- NADP+ + Beta D glucose 6 phosphate => 6-phospho-D-glucono-1,5-lactone + H+ + NADPH in the cytosol. Beta-D-Glucose-6-phosphate NADP+ 1-oxoreductase (EC 1.1.1.49), encoded by WP_028455491.1.

Genes: WP_028455489.1, WP_028455490.1, WP_028455491.1, WP_028455917.1, WP_028455492.1, WP_028454853.1, WP_028454491.1, WP_028454506.1, WP_028455240.1